A KEGG organism pathway
Organism: Yarrowia lipolytica (Eukaryotes > Fungi > Ascomycetes > Dipodascomycetes)
Projected from a reference pathway through KEGG orthologs, so not all of it need apply to this organism.

[Reactions]
* OPC8-CoA => trans-2-Enoyl-OPC8-CoA. OPC8-CoA + FAD <=> trans-2-Enoyl-OPC8-CoA + FADH2 (R07888, EC 1.3.3.6). Catalysed by acyl-CoA oxidase: YALI0D24750g, YALI0C23859g, YALI0F10857g, YALI0E32835g, YALI0E06567g, YALI0E27654g.
* 3-Oxo-OPC8-CoA => OPC6-CoA. OPC6-CoA + Acetyl-CoA <=> CoA + 3-Oxo-OPC8-CoA (R07891, EC 2.3.1.16). Catalysed by acetyl-CoA acyltransferase 1: YALI0E18568g.
* OPC6-CoA => trans-2-Enoyl-OPC6-CoA. OPC6-CoA + FAD <=> trans-2-Enoyl-OPC6-CoA + FADH2 (R07892, EC 1.3.3.6). Catalysed by acyl-CoA oxidase: YALI0D24750g, YALI0C23859g, YALI0F10857g, YALI0E32835g, YALI0E06567g, YALI0E27654g.
* 3-Oxo-OPC6-CoA => OPC4-CoA. OPC4-CoA + Acetyl-CoA <=> CoA + 3-Oxo-OPC6-CoA (R07895, EC 2.3.1.16). Catalysed by acetyl-CoA acyltransferase 1: YALI0E18568g.
* OPC4-CoA => trans-2-Enoyl-OPC4-CoA. OPC4-CoA + FAD <=> trans-2-Enoyl-OPC4-CoA + FADH2 (R07896, EC 1.3.3.6). Catalysed by acyl-CoA oxidase: YALI0D24750g, YALI0C23859g, YALI0F10857g, YALI0E32835g, YALI0E06567g, YALI0E27654g.
* 3-Oxo-OPC4-CoA => (+)-7-Isojasmonic acid CoA. (+)-7-Isojasmonic acid CoA + Acetyl-CoA <=> CoA + 3-Oxo-OPC4-CoA (R07899, EC 2.3.1.16). Catalysed by acetyl-CoA acyltransferase 1: YALI0E18568g.
* Phosphatidylcholine => (9Z,12Z,15Z)-Octadecatrienoic acid. Phosphatidylcholine + H2O <=> 1-Acyl-sn-glycero-3-phosphocholine + (9Z,12Z,15Z)-Octadecatrienoic acid (R07859, EC 3.1.1.4). Catalysed by TAG lipase / steryl ester hydrolase / phospholipase A2 / LPA acyltransferase: YALI0F10010g.

This pathway is alpha-Linolenic acid metabolism - Yarrowia lipolytica.
KEGG pathway yli00592
Class: Metabolism > Lipid metabolism
